Organism: Brevibacillus parabrevis. Proteins placed by automatic annotation (unreviewed entries).

Sub-pathway: (S)-dihydroorotate from bicarbonate
Step 1 of 3: carbamoyl-phosphate synthase (glutamine-hydrolyzing) (EC 6.3.5.5); glutaminase (EC 3.5.1.2). Genes: carA_1 (BPA01_25950, A0A4Y3PJN2), carA_2 (BPA01_47150, A0A4Y3PQE9)
  hydrogencarbonate + L-glutamine + 2 ATP + H2O = carbamoyl phosphate + L-glutamate + 2 ADP + phosphate + 2 H(+) [RHEA:18633]
  L-glutamine + H2O = L-glutamate + NH4(+) [RHEA:15889]
Step 1 of 3: carbamoyl-phosphate synthase (glutamine-hydrolyzing) (EC 6.3.5.5); carbamoyl-phosphate synthase (ammonia) (EC 6.3.4.16). Genes: carB (BPA01_25940, A0A4Y3PHT8), carB (BPA01_47160, A0A4Y3PT31)
  hydrogencarbonate + L-glutamine + 2 ATP + H2O = carbamoyl phosphate + L-glutamate + 2 ADP + phosphate + 2 H(+) [RHEA:18633]
  hydrogencarbonate + NH4(+) + 2 ATP = carbamoyl phosphate + 2 ADP + phosphate + 2 H(+) [RHEA:18029]
Step 2 of 3: aspartate carbamoyltransferase (EC 2.1.3.2). Genes: pyrB (BPA01_25970, A0A4Y3PIA1)
  carbamoyl phosphate + L-aspartate = N-carbamoyl-L-aspartate + phosphate + H(+) [RHEA:20013]
Step 3 of 3: dihydroorotase (EC 3.5.2.3). Genes: pyrC (BPA01_25960, A0A4Y3PM28)
  (S)-dihydroorotate + H2O = N-carbamoyl-L-aspartate + H(+) [RHEA:24296]

Sub-pathway: orotate from (S)-dihydroorotate (quinone route)
Step 1 of 1: dihydroorotate dehydrogenase (quinone) (EC 1.3.5.2); dihydroorotate dehydrogenase (NAD(+)) (EC 1.3.1.14). Genes: pyrD (BPA01_21080, A0A4Y3PMI7)
  (S)-dihydroorotate + a quinone = orotate + a quinol [RHEA:30187]
  (S)-dihydroorotate + NAD(+) = orotate + NADH + H(+) [RHEA:13513]

Sub-pathway: UMP from orotate
Step 1 of 2: orotate phosphoribosyltransferase (EC 2.4.2.10). Genes: pyrE (BPA01_25920, A0A4Y3PEW8)
  orotidine 5'-phosphate + diphosphate = orotate + 5-phospho-alpha-D-ribose 1-diphosphate [RHEA:10380]
Step 2 of 2: orotidine-5'-phosphate decarboxylase (EC 4.1.1.23). Genes: pyrF (BPA01_25930, A0A4Y3PHU3)
  orotidine 5'-phosphate + H(+) = UMP + CO2 [RHEA:11596]

Pathway: UMP biosynthesis via de novo pathway (pyrimidine metabolism) in Brevibacillus parabrevis.
